# Anapc11
Organism: Mus musculus (translated from human by orthology)
Identifier: Q9CPX9
Protein name: Anaphase-promoting complex subunit 11

Regulation collected from pathway and interaction resources:
- Anapc2 (Anaphase-promoting complex subunit 2) activates Anapc11 [HINT, HPRD, Lit-BM-17, Wang; PMID 10230407, 11739784, 26083744, 27120157, 27259151, 27509861, 27522463, 31455778, 32307883, 33789095, 35271311, 37735619, 12956947, 24163370]
- Cdk1 (Cyclin-dependent kinase 1) activates Anapc11 [ACSN, Wang; PMID 12124778, 15279786, 15917306, 17303408, 17660363, 18590585, 19652693, 7575488]
- Fbxo5 (F-box only protein 5) inhibits Anapc11 [ACSN, HINT, SPIKE; PMID 15279786, 17303408, 17660363, 18590585, 7575488, 16921029, 26083744, 16439210]
- Anapc4 (Anaphase-promoting complex subunit 4) activates Anapc11 [HINT, Wang; PMID 12956947, 26083744, 27120157, 32307883, 33789095, 35271311]
- Cdc14a (Dual specificity protein phosphatase CDC14A) inhibits Anapc11 [ACSN, Wang; PMID 15279786, 17303408, 17660363, 18590585, 20144767, 7575488]
- Cdc20 (Cell division cycle protein 20 homolog) activates Anapc11 [HINT, Lit-BM-17, SPIKE, Wang; PMID 27509861, 27522463, 18997788, 25241761, 26387737, 9734353]
- Ube2d1 (Ubiquitin-conjugating enzyme E2 D1) activates Anapc11 [HINT, Wang; PMID 19475398, 19826003, 20080579, 26329581, 32307883]
- Plk1 (Serine/threonine-protein kinase PLK1) activates Anapc11 [ACSN, Wang; PMID 18931676, 19270156, 19622404, 19686080]
- Ccnb1 (G2/mitotic-specific cyclin-B1) activates Anapc11 [HINT, Wang; PMID 20080579, 23708605]
- Anapc10 (Anaphase-promoting complex subunit 10) activates Anapc11 [HPRD, Wang; PMID 11739784]
- Cdc16 (Cell division cycle protein 16 homolog) activates Anapc11 [HPRD, Wang; PMID 11739784]
- Cdh1 activates Anapc11 [SPIKE; PMID 9734353]
- Signalling regulators without a cited paper, each activates Anapc11: Adrm1, Adrm1b, Anapc1, Anapc13, Anapc5, Anapc7, Cdc14b, Cdc23, Cdc26, Cdc27, Chp1, Chp2, Fzr1, Ide, Pomp, Ppp3ca, Ppp3cb, Ppp3cc, Ppp3r1, Ppp3r2, Psma1, Psma2, Psma3, Psma4, Psma5, Psma7, Psma8, Psmb1, Psmb10, Psmb11, Psmb2, Psmb3, Psmb4, Psmb5, Psmb6, Psmb7, Psmb8, Psmb9, Psmc1, Psmc2, Psmc3, Psmc4, Psmc5, Psmc6, Psmd1, Psmd10, Psmd11, Psmd12, Psmd13, Psmd14, Psmd2, Psmd3, Psmd4, Psmd5, Psmd6, Psmd7, Psmd8, Psmd9, Psme1, Psme2, Psme3, Psme4, Psmf1, Rad23b, Sem1, Slc10a2, Ube2e1, Ube3a, Ube3c, Ubqln1, Ubr1, Ubxn1, Uchl5 [Wang]
- Signalling regulators without a cited paper, each inhibits Anapc11: Bub1b, Bub3, Ccne1, Ccne2, Cdk2, Mad2l1, Mad2l2 [Wang]
- Binding partners, no direction known: Anapc11 [HINT, HPRD; PMID 10922056, 11739784, 25306923]; Ubc [HINT, Lit-BM-17; PMID 19475398, 25306923, 27259151]; Ube2d2 [BioGRID, HINT; PMID 15256223, 11739784, 12956947, 16365295, 19826003, 20383333, 24930963, 25161877, 25306923, 25825779, 34942047]; Ube2k [BioGRID, HINT; PMID 17632060, 18662541, 24930963]; Ube2s [HINT, Wang; PMID 20080579, 21700221, 22529100, 23288039, 23708001, 23708605, 23972993, 25043029, 25306918, 25306923, 25490258, 25825779, 25859049, 26811472, 27114510, 27120157, 27259151, 27522463, 27601667, 29517484, 32076268, 32152539, 32307883, 32393902, 33082289, 33306668, 34942047, 34942119, 35634770]; Ube2s [HINT, Wang; PMID 20080579, 21700221, 22529100, 23288039, 23708001, 23708605, 23972993, 25043029, 25306918, 25306923, 25490258, 25825779, 25859049, 26811472, 27114510, 27120157, 27259151, 27522463, 27601667, 29517484, 32076268, 32152539, 32307883, 32393902, 33082289, 33306668, 34942047, 34942119, 35634770]